Pathway: Vitamin B6 metabolism - Candidatus Desulforudis audaxviator
KEGG pathway dau00750
Organism: Candidatus Desulforudis audaxviator (Prokaryotes > Bacteria > Clostridia > Desulforudis)
Projected from a reference pathway through KEGG orthologs, so not all of it need apply to this organism.
Class: Metabolism > Metabolism of cofactors and vitamins

## Reactions
D-Ribose 5-phosphate + D-Glyceraldehyde 3-phosphate + L-Glutamine => Pyridoxal phosphate. D-Ribose 5-phosphate + D-Glyceraldehyde 3-phosphate + L-Glutamine <=> Pyridoxal phosphate + L-Glutamate + 3 H2O + Orthophosphate (R10089, EC 4.3.3.6). Catalysed by pyridoxal 5'-phosphate synthase pdxS subunit: Daud_0009; pyridoxal 5'-phosphate synthase pdxT subunit: Daud_0010.
O-Phospho-4-hydroxy-L-threonine => 4-Hydroxy-L-threonine. O-Phospho-4-hydroxy-L-threonine + H2O <=> 4-Hydroxy-L-threonine + Orthophosphate (R05086, EC 4.2.3.1). Catalysed by threonine synthase: Daud_0281.

## Modules complete in this genome
Pyridoxal phosphate biosynthesis, R5P + glyceraldehyde-3P + glutamine => pyridoxal-P (M00916)
